RNA polymerase - Mycobacterium stomatepiae
KEGG pathway msto03020
Organism: Mycobacterium stomatepiae (Prokaryotes > Bacteria > Actinomycetota > Mycobacterium)
Genes are placed on KEGG's reference pathway by orthology. The organism may not use every step.
Class: Genetic Information Processing > Transcription

Genes:
rpoA (MSTO_28070): DNA-directed RNA polymerase subunit alpha [K03040; EC 2.7.7.6]
rpoB (MSTO_29770): DNA-directed RNA polymerase subunit beta [K03043; EC 2.7.7.6]
rpoC (MSTO_29760): DNA-directed RNA polymerase subunit beta' [K03046; EC 2.7.7.6]
rpoZ (MSTO_13090): DNA-directed RNA polymerase subunit omega [K03060; EC 2.7.7.6]
